steviol biosynthesis

Organism: Oryza glaberrima
Source: OglaberrimaCyc enzyme list, placed on PMN pathways by enzyme name (computationally predicted pathway/genome database)

Identifier: PWY-7070
Pathway class: Diterpenoid Biosynthesis
Linked pathways: steviol -> steviol glucoside biosynthesis (rebaudioside A biosynthesis); ent-kaur-16-en-19-oate -> GA12 biosynthesis
Expected taxonomic range: Spermatophyta
Expected taxonomic range: Spermatophyta
References: PMID 19000919, 19131254, 18329674, 8806729, 14561506, 17397883

Summary (from the reference record of this pathway):
The diterpenoid steviol is the aglycone precursor of the sweet principles in Stevia rebaudiana representing the entry compound to the steviol glucoside biosynthesis. Steviol has been reported to show promise as cancer preventive agent in various in vitro anticancer tests [PMID 19131254], offer therapeuthic benefits through anti-inflammatory and immunomodulatory actions [PMID 19000919] and is involved in the regulation of plant growth processes [PMID 18329674] but is generally considered less efficient than the corresponding glucosides (see steviol glucoside biosynthesis (rebaudioside A biosynthesis)). The steviol biosynthesis shares at least four steps with the biosynthesis of the diterpenoid plant hormone gibberellin A12 (see GA12 biosynthesis). Therefore, the C-13 hydroxylation of ent-kaur-16-en-19-oate is not only the first committed step towards the formation of the various steviol glucosides by a number of glucosyltransferases but also an important divergence point away from the gibberellin biosynthesis. There has been some controversy with regard to the characterization of the ent-kaurenoic acid 13-hydroxylase. The enzyme was reported to have been purified to homogeneity from the stroma of Stevia rebaudiana and shown to catalyze the formation of steviol from ent-kaurenoic acid [PMID 8806729]. However, other authors, e.g. [PMID 14561506] [PMID 17397883] have argued that the nature of the reported enzyme is inconsistent with other oxidases in the pathway with regard to cell localization and that the reported N-terminal sequence used in other laboratories failed in cloning the gene or gene fragments. Instead a patent was filed from the above mentioned authors (Brandle, J., Richman, A.) that reported various genes with kaurenoic acid 13-hydroxylase activity. More research is needed to clarify the question whether or not one and/or the other of the reported genes and enzymes represent the kaurenoic acid 13-hydroxylase in question.

Steps:
1. H+ + ent-kaurene + dioxygen + NADPH => H2O + NADP+ + ent-kaurenol (EC 1.14.13.78; 1.14.13.78-RXN)
   enzyme: ent-kaur-16-ene oxidase, encoded by ORGLA06G0157100, ORGLA06G0157300, ORGLA06G0157400, ORGLA06G0157500
2. ent-kaurenol + NADPH + H+ + dioxygen => ent-kaurenal + NADP+ + 2 H2O (EC 1.14.13.78; RXN-5242)
   enzyme: ent-kaurenol 19-dehydrogenase, encoded by ORGLA06G0157100, ORGLA06G0157300, ORGLA06G0157400, ORGLA06G0157500
3. ent-kaurenal + NADPH + dioxygen => ent-kaur-16-en-19-oate + NADP+ + H2O (EC 1.14.13.78; RXN-7580)
   enzyme: ent-kaurenal 19-hydroxylase, encoded by ORGLA06G0157100, ORGLA06G0157300, ORGLA06G0157400, ORGLA06G0157500
4. ent-kaur-16-en-19-oate + a reduced [NADPH-hemoprotein reductase] + dioxygen => steviol + an oxidized [NADPH-hemoprotein reductase] + H2O (EC 1.14.14.M48; RXN-13510)
   no enzyme is linked to this step in the database

Genes (4): ORGLA06G0157100, ORGLA06G0157300, ORGLA06G0157400, ORGLA06G0157500
